One subsystem of EMBL GEMs Octadecabacter arcticus 238, a genome-scale metabolic model of Octadecabacter arcticus 238: 24 reactions and 2 genes.
The model file names no subsystems; reactions are grouped by the subsystem or pathway that their identifiers have in BiGG, VMH, KEGG or MetaCyc, so a group may be only a fragment of its pathway.

1. 3 Hydroxyacyl ACPCoA Transacylase
   (R)-3-Hydroxydecanoyl-[acyl-carrier protein] + CoA <=> Acyl carrier protein + (R)-Hydroxydecanoyl-CoA  (cytosol)

2. 3 Hydroxyacyl ACPCoA Transacylase
   (R)-3-Hydroxydodecanoyl-[acyl-carrier protein] + CoA <=> Acyl carrier protein + (R)-3-Hydroxydodecanoyl-CoA  (cytosol)

3. 3 Hydroxyacyl ACPCoA Transacylase
   (R)-3-Hydroxytetradecanoyl-[acyl-carrier protein] + CoA <=> Acyl carrier protein + (R)-3-hydroxytetradecanoyl-coa  (cytosol)

4. 3 Hydroxyacyl ACPCoA Transacylase
   (R)-3-Hydroxyhexanoyl-[acyl-carrier protein] + CoA <=> Acyl carrier protein + (R)-Hydroxyhexanoyl-CoA  (cytosol)

5. 3 Hydroxyacyl ACPCoA Transacylase
   (R)-3-Hydroxyoctanoyl-[acyl-carrier protein] + CoA <=> Acyl carrier protein + (R)-Hydroxyoctanoyl-CoA  (cytosol)

6. PHAPC80
   (R)-Hydroxyoctanoyl-CoA + Medium-chain length Polyhydroxyalkanoate growing. => CoA + C8:0-Medium-chain length Polyhydroxyalkanoate.  (cytosol)
   Genes: WP_015494145.1

7. DPHAPC80
   CoA + C8:0-Medium-chain length Polyhydroxyalkanoate. => (R)-Hydroxyoctanoyl-CoA + Medium-chain length Polyhydroxyalkanoate growing.  (cytosol)

8. 3R  3 Hydroxyacyl CoANADP oxidoreductase, EC 1.1.1.36
   3-Oxooctanoyl-CoA + H+ + NADPH <=> NADP+ + (R)-Hydroxyoctanoyl-CoA  (cytosol)
   Genes: WP_015494475.1

9. PHAPC100
   (R)-Hydroxydecanoyl-CoA + Medium-chain length Polyhydroxyalkanoate growing. => CoA + C10:0-Medium-chain length Polyhydroxyalkanoate.  (cytosol)
   Genes: WP_015494145.1

10. DPHAPC100
   CoA + C10:0-Medium-chain length Polyhydroxyalkanoate. => (R)-Hydroxydecanoyl-CoA + Medium-chain length Polyhydroxyalkanoate growing.  (cytosol)

11. 3R  3 Hydroxyacyl CoANADP oxidoreductase, EC 1.1.1.36
   3-Oxodecanoyl-CoA + H+ + NADPH <=> NADP+ + (R)-Hydroxydecanoyl-CoA  (cytosol)
   Genes: WP_015494475.1

12. PHAPC120
   (R)-3-Hydroxydodecanoyl-CoA + Medium-chain length Polyhydroxyalkanoate growing. => CoA + C12:0-Medium-chain length Polyhydroxyalkanoate.  (cytosol)
   Genes: WP_015494145.1

13. DPHAPC120
   CoA + C12:0-Medium-chain length Polyhydroxyalkanoate. => (R)-3-Hydroxydodecanoyl-CoA + Medium-chain length Polyhydroxyalkanoate growing.  (cytosol)

14. R  Hydroxyacyl CoANADP oxidoreductase
   3-Oxododecanoyl-CoA + H+ + NADPH <=> NADP+ + (R)-3-Hydroxydodecanoyl-CoA  (cytosol)
   Genes: WP_015494475.1

15. PHAPC121
   (R)-Hydroxydodecanoyl-5-en-CoA + Medium-chain length Polyhydroxyalkanoate growing. => CoA + C12:1-Medium-chain length Polyhydroxyalkanoate.  (cytosol)
   Genes: WP_015494145.1

16. DPHAPC121
   CoA + C12:1-Medium-chain length Polyhydroxyalkanoate. => (R)-Hydroxydodecanoyl-5-en-CoA + Medium-chain length Polyhydroxyalkanoate growing.  (cytosol)

17. PHAPC140
   (R)-3-hydroxytetradecanoyl-coa + Medium-chain length Polyhydroxyalkanoate growing. => CoA + C14:0-Medium-chain length Polyhydroxyalkanoate.  (cytosol)
   Genes: WP_015494145.1

18. DPHAPC140
   CoA + C14:0-Medium-chain length Polyhydroxyalkanoate. => (R)-3-hydroxytetradecanoyl-coa + Medium-chain length Polyhydroxyalkanoate growing.  (cytosol)

19. 3R  3 Hydroxyacyl CoANADP oxidoreductase, EC 1.1.1.36
   3-Oxotetradecanoyl-CoA + H+ + NADPH <=> NADP+ + (R)-3-hydroxytetradecanoyl-coa  (cytosol)
   Genes: WP_015494475.1

20. PHAPC141
   (R)-3-hydroxy-cis-myristol-7-eoyl-CoA + Medium-chain length Polyhydroxyalkanoate growing. => CoA + C14:1-Medium-chain length Polyhydroxyalkanoate.  (cytosol)
   Genes: WP_015494145.1

21. DPHAPC141
   CoA + C14:1-Medium-chain length Polyhydroxyalkanoate. => (R)-3-hydroxy-cis-myristol-7-eoyl-CoA + Medium-chain length Polyhydroxyalkanoate growing.  (cytosol)

22. PHAPC60
   (R)-Hydroxyhexanoyl-CoA + Medium-chain length Polyhydroxyalkanoate growing. => CoA + C6:0-Medium-chain length Polyhydroxyalkanoate  (cytosol)
   Genes: WP_015494145.1

23. DPHAPC60
   CoA + C6:0-Medium-chain length Polyhydroxyalkanoate => (R)-Hydroxyhexanoyl-CoA + Medium-chain length Polyhydroxyalkanoate growing.  (cytosol)

24. 3R  3 Hydroxyacyl CoANADP oxidoreductase, EC 1.1.1.36
   3-Oxohexanoyl-CoA + H+ + NADPH <=> NADP+ + (R)-Hydroxyhexanoyl-CoA  (cytosol)
   Genes: WP_015494475.1

Genes: WP_015494145.1, WP_015494475.1

Subsystem: PHAs Metabolism